Organism: Musa acuminata
Source: MapMan bin assignment (PLAZA 5.0)

Genes assigned to this bin (3):
- Ma07_g05290
- Ma02_g07080
- Ma04_g27050

MapMan bin: Protein modification > phosphorylation > TKL protein kinase superfamily > receptor-like protein kinase (RLCK-X)
Identifier: 18.4.1.40
Parent bin: Protein modification > phosphorylation > TKL protein kinase superfamily
